Organism: Chondrinema litorale WSW3-B12, genome GCF_026250525.1 (Bacteroidota); 1 of 12 orthologous groups of one pathway present.

- TadD, Flp/Tad pilus assembly pilotin TadD, contains TPR repeats (COG5010): OQ292_RS03315 (WP_284684625.1, 975 aa), OQ292_RS09740 (WP_284685867.1, 419 aa), OQ292_RS10425 (WP_284682070.1, 251 aa), OQ292_RS13535 (WP_284682668.1, 244 aa), OQ292_RS18115 (WP_284683555.1, 335 aa), OQ292_RS18390 (WP_284683608.1, 323 aa), OQ292_RS19770 (WP_284683872.1, 936 aa), OQ292_RS33460 (WP_284688486.1, 989 aa), OQ292_RS36150 (WP_284689023.1, 587 aa)
Not found in this genome: CpaA (COG4960), CpaB (COG3745), CpaC (COG4964), CpaE (COG4963), CpaF (COG4962), Flp (COG3847), RcpB (COG6008), TadB (COG4965), TadC (COG2064), TadE (COG4961), TadF (COG6007)

Pathway or system: Flp/Tad pili.
